L-proline degradation into L-glutamate in Pelagibaculum spongiae

Class: Amino-acid degradation. Proteins placed by automatic annotation (unreviewed entries).

Sub-pathway: L-glutamate from L-proline
Step 2 of 2: L-glutamate gamma-semialdehyde dehydrogenase (EC 1.2.1.88); proline dehydrogenase (EC 1.5.5.2). Genes: DC094_04115 (A0A2V1H4Q7)
  L-glutamate 5-semialdehyde + NAD(+) + H2O = L-glutamate + NADH + 2 H(+) [RHEA:30235]
  L-proline + a quinone = (S)-1-pyrroline-5-carboxylate + a quinol + H(+) [RHEA:23784]
